Arginine biosynthesis in Mycolicibacter sinensis JDM601

Genome GCF_000214155.1 (Actinomycetota); 12 of 12 orthologous groups present.

- ArgA, N-acetylglutamate synthase (COG1246; EC 2.3.1.1): JDM601_RS12560 (WP_049792891.1, 182 aa)
  L-glutamate + acetyl-CoA = N-acetyl-L-glutamate + CoA + H(+)
- ArgJ, Glutamate N-acetyltransferase (ornithine transacetylase) (COG1364; EC 2.3.1.1;EC 2.3.1.35): JDM601_RS09260 (WP_013828767.1, 398 aa)
  L-glutamate + acetyl-CoA = N-acetyl-L-glutamate + CoA + H(+); N(2)-acetyl-L-ornithine + L-glutamate = N-acetyl-L-glutamate + L-ornithine
- ArgB, N-acetylglutamate kinase (COG0548; EC 2.7.2.8): JDM601_RS09265 (WP_013828768.1, 289 aa)
  N-acetyl-L-glutamate + ATP = N-acetyl-L-glutamyl 5-phosphate + ADP
- ArgC, N-acetyl-gamma-glutamylphosphate reductase (COG0002; EC 1.2.1.38): JDM601_RS09255 (WP_041317765.1, 344 aa)
  N-acetyl-L-glutamate 5-semialdehyde + phosphate + NADP(+) = N-acetyl-L-glutamyl 5-phosphate + NADPH + H(+)
- ArgD, Acetylornithine aminotransferase (COG0160; EC 2.6.1.11): JDM601_RS11950 (WP_041319927.1, 446 aa), JDM601_RS13570 (WP_041318294.1, 423 aa)
  N(2)-acetyl-L-ornithine + 2-oxoglutarate = N-acetyl-L-glutamate 5-semialdehyde + L-glutamate
- ArgD, Acetylornithine aminotransferase (COG4992; EC 2.6.1.11;EC 2.6.1.17): JDM601_RS09270 (WP_013828769.1, 392 aa)
  N(2)-acetyl-L-ornithine + 2-oxoglutarate = N-acetyl-L-glutamate 5-semialdehyde + L-glutamate; N-succinyl-(2S,6S)-2,6-diaminopimelate + 2-oxoglutarate = (S)-2-succinylamino-6-oxoheptanedioate + L-glutamate
- ArgE, Acetylornithine deacetylase (COG0624; EC 3.5.1.16): JDM601_RS05935 (WP_013828120.1, 358 aa), JDM601_RS07010 (WP_013828321.1, 448 aa), JDM601_RS08870 (WP_013828690.1, 444 aa)
  N(2)-acetyl-L-ornithine + H2O = L-ornithine + acetate
- CarA, Carbamoylphosphate synthase small subunit (COG0505; EC 6.3.5.5): JDM601_RS11625 (WP_013829243.1, 372 aa)
  hydrogencarbonate + L-glutamine + 2 ATP + H2O = carbamoyl phosphate + L-glutamate + 2 ADP + phosphate + 2 H(+)
- CarB, Carbamoylphosphate synthase large subunit (COG0458; EC 6.3.5.5): JDM601_RS11620 (WP_013829242.1, 1114 aa)
  hydrogencarbonate + L-glutamine + 2 ATP + H2O = carbamoyl phosphate + L-glutamate + 2 ADP + phosphate + 2 H(+)
- ArgF, Ornithine carbamoyltransferase (COG0078; EC 2.1.3.3): JDM601_RS09275 (WP_013828770.1, 311 aa)
  carbamoyl phosphate + L-ornithine = L-citrulline + phosphate + H(+)
- ArgG, Argininosuccinate synthase (COG0137; EC 6.3.4.5): JDM601_RS09285 (WP_013828772.1, 399 aa)
  L-citrulline + L-aspartate + ATP = 2-(N(omega)-L-arginino)succinate + AMP + diphosphate + H(+)
- ArgH, Argininosuccinate lyase (COG0165; EC 4.3.2.1): JDM601_RS09290 (WP_013828773.1, 470 aa)
  2-(N(omega)-L-arginino)succinate = fumarate + L-arginine
